Fatty acid activation in Janibacter hoylei PVAS 1
Subsystem of EMBL GEMs Janibacter hoylei PVAS 1, a genome-scale metabolic model of Janibacter hoylei PVAS 1. It holds 3 reactions and 5 genes.
The model file names no subsystems; reactions are grouped by the subsystem or pathway that their identifiers have in BiGG, VMH, KEGG or MetaCyc, so a group may be only a fragment of its pathway.

1. Fatty acid  CoA ligase  hexadecanoate (FACOAL160), EC 6.2.1.3
   ATP + Coenzyme A + Hexadecanoate (n-C16:0) -> AMP + Palmitoyl-CoA (n-C16:0CoA) + Diphosphate  (cytosol)
   Genes: WP_007928091.1 or WP_007928689.1 or WP_007928972.1 or WP_051987815.1 or WP_051987819.1

2. Fatty acid  CoA ligase  hexadecenoate (FACOAL161)
   ATP + Coenzyme A + Hexadecenoate (n-C16:1) -> AMP + Hexadecenoyl-CoA (n-C16:1CoA) + Diphosphate  (cytosol)
   Genes: WP_007928091.1 or WP_007928689.1 or WP_007928972.1 or WP_051987815.1

3. Fatty acid  CoA ligase  octadecenoate (FACOAL181)
   ATP + Coenzyme A + Octadecenoate (n-C18:1) -> AMP + Octadecenoyl-CoA (n-C18:1CoA) + Diphosphate  (cytosol)
   Genes: WP_007928091.1 or WP_007928689.1 or WP_007928972.1 or WP_051987815.1